Alanine and Aspartate Metabolism in Niveispirillum irakense DSM 11586
Subsystem of EMBL GEMs Niveispirillum irakense DSM 11586, a genome-scale metabolic model of Niveispirillum irakense DSM 11586. It holds 8 reactions and 13 genes.
The model file names no subsystems; reactions are grouped by the subsystem or pathway that their identifiers have in BiGG, VMH, KEGG or MetaCyc, so a group may be only a fragment of its pathway.

1. Alanine racemase, EC 5.1.1.1
   L-Alanine <-> D-Alanine  (cytosol)
   Genes: WP_029014374.1 or WP_035707506.1

2. D-Amino acid dehydrogenase, EC 1.4.99.1
   D-Alanine + FAD + H2O -> FADH2 + Ammonium + Pyruvate  (cytosol)
   Genes: WP_029014375.1

3. L-alanine transaminase, EC 2.6.1.2
   2-Oxoglutarate + L-Alanine <-> L-Glutamate + Pyruvate  (cytosol)
   Genes: WP_035708466.1 or WP_084437788.1

4. Aspartate transaminase, EC 2.6.1.1
   2-Oxoglutarate + L-Aspartate <-> L-Glutamate + Oxaloacetate  (cytosol)
   Genes: WP_029012231.1 or WP_029012594.1 or WP_029014076.1 or WP_029014894.1 or WP_084438365.1

5. L-asparaginase, EC 3.5.1.38
   L-Asparagine + H2O -> L-Aspartate + Ammonium  (periplasm)
   Genes: WP_051330288.1

6. L-asparaginase, EC 3.5.1.38
   L-Asparagine + H2O -> L-Aspartate + Ammonium  (cytosol)
   Genes: WP_051330288.1 or WP_051330579.1

7. Asparagine synthetase, EC 6.3.1.1
   L-Aspartate + ATP + Ammonium -> AMP + L-Asparagine + H+ + Diphosphate  (cytosol)
   Genes: WP_051330288.1

8. L-aspartate oxidase, EC 1.4.3.2
   L-Aspartate + H2O + O2 -> Hydrogen peroxide + Ammonium + Oxaloacetate  (cytosol)
   Genes: WP_029011561.1

Genes: WP_029014374.1, WP_035707506.1, WP_035708466.1, WP_084437788.1, WP_051330288.1, WP_051330579.1, WP_029011561.1, WP_029012231.1, WP_029012594.1, WP_029014076.1, WP_029014894.1, WP_084438365.1, WP_029014375.1